Coenzyme metabolism > FMN/FAD biosynthesis > pyrimidine phosphatase (PyrP)
Vanilla planifolia, MapMan bin assignment (PLAZA 5.0)

Identifier: 7.10.6
Parent bin: Coenzyme metabolism > FMN/FAD biosynthesis

Genes assigned to this bin (2):
- HPP92_025732
- HPP92_025728
